MapMan bin: Photosynthesis > photophosphorylation > chlororespiration > NADH dehydrogenase-like (NDH) complex > lumen subcomplex L
Species: Coffea canephora
Database: MapMan bin assignment (PLAZA 5.0)
Identifier: 1.1.8.1.4
Parent bin: Photosynthesis > photophosphorylation > chlororespiration > NADH dehydrogenase-like (NDH) complex
Child terms with annotated genes: Photosynthesis > photophosphorylation > chlororespiration > NADH dehydrogenase-like (NDH) complex > lumen subcomplex L > component PnsL1 (1); Photosynthesis > photophosphorylation > chlororespiration > NADH dehydrogenase-like (NDH) complex > lumen subcomplex L > component PnsL2/PQL1 (1); Photosynthesis > photophosphorylation > chlororespiration > NADH dehydrogenase-like (NDH) complex > lumen subcomplex L > component PnsL3/PQL2 (1); Photosynthesis > photophosphorylation > chlororespiration > NADH dehydrogenase-like (NDH) complex > lumen subcomplex L > component PnsL4 (1); Photosynthesis > photophosphorylation > chlororespiration > NADH dehydrogenase-like (NDH) complex > lumen subcomplex L > component PnsL5 (1)

Photosynthesis > photophosphorylation > chlororespiration > NADH dehydrogenase-like (NDH) complex > lumen subcomplex L > component PnsL1 (1):
Cc02_g08380

Photosynthesis > photophosphorylation > chlororespiration > NADH dehydrogenase-like (NDH) complex > lumen subcomplex L > component PnsL2/PQL1 (1):
Cc11_g12760

Photosynthesis > photophosphorylation > chlororespiration > NADH dehydrogenase-like (NDH) complex > lumen subcomplex L > component PnsL3/PQL2 (1):
- Cc05_g13170

Photosynthesis > photophosphorylation > chlororespiration > NADH dehydrogenase-like (NDH) complex > lumen subcomplex L > component PnsL4 (1):
Cc07_g15630

Photosynthesis > photophosphorylation > chlororespiration > NADH dehydrogenase-like (NDH) complex > lumen subcomplex L > component PnsL5 (1):
- Cc11_g17290
